Organism: Dokdonia sp. MED134
Source: GCF_000152925Cyc (gene list; steps from MetaCyc) (computationally predicted pathway/genome database)

Reactions in order:
1. L-aspartate + IMP + GTP => adenylosuccinate + phosphate + GDP + 2 H+ (EC 6.3.4.4)
2. adenylosuccinate => AMP + fumarate (EC 4.3.2.2)
3. ATP + AMP <=> 2 ADP (EC 2.7.4.3)
4. ADP + a reduced thioredoxin => dADP + an oxidized thioredoxin + H2O (EC 1.17.4.1)
5. ATP + dADP => ADP + dATP (EC 2.7.4.6)

Genes (7): MED134_RS03855, MED134_RS02805, MED134_RS01190, MED134_RS14980, MED134_RS11010, MED134_RS11005, MED134_RS13580

Pathway name: superpathway of adenosine nucleotides de novo biosynthesis I

Identifier: PWY-7229
Pathway class: Purine Nucleotide De Novo Biosynthesis
Sub-pathways: adenosine deoxyribonucleotides de novo biosynthesis I; adenosine ribonucleotides de novo biosynthesis
Linked pathways: L-aspartate -> L-aspartate biosynthesis; IMP -> Inosine-5'-phosphate Biosynthesis
Expected taxonomic range: Eukaryota; Archaea; Bacteria
